L-proline biosynthesis in Anaerococcus porci

Class: Amino-acid biosynthesis. Proteins placed by automatic annotation (unreviewed entries).

Sub-pathway: L-glutamate 5-semialdehyde from L-glutamate
Step 1 of 2: glutamate 5-kinase (EC 2.7.2.11). Genes: proB (FYJ26_05530, A0A6N7VW20)
  L-glutamate + ATP = L-glutamyl 5-phosphate + ADP [RHEA:14877]
Step 2 of 2: glutamate-5-semialdehyde dehydrogenase (EC 1.2.1.41). Genes: proA (FYJ26_05535, A0A6N7VEM7)
  L-glutamate 5-semialdehyde + phosphate + NADP(+) = L-glutamyl 5-phosphate + NADPH + H(+) [RHEA:19541]

Sub-pathway: L-proline from L-glutamate 5-semialdehyde
Step 1 of 1: pyrroline-5-carboxylate reductase (EC 1.5.1.2). Genes: proC (FYJ26_05540, A0A6N7VG72)
  L-proline + NAD(+) = (S)-1-pyrroline-5-carboxylate + NADH + 2 H(+) [RHEA:14105]
  L-proline + NADP(+) = (S)-1-pyrroline-5-carboxylate + NADPH + 2 H(+) [RHEA:14109]
